# Coenzyme metabolism > tetrahydrofolate metabolism > pterin biosynthesis

Organism: Actinidia chinensis
Source: MapMan bin assignment (PLAZA 5.0)

Coenzyme metabolism > tetrahydrofolate metabolism > pterin biosynthesis > GTP-cyclohydrolase (GCH1) (4):
- Actinidia09460
- Actinidia23391
- Actinidia23766
- Actinidia30042

Coenzyme metabolism > tetrahydrofolate metabolism > pterin biosynthesis > Nudix-type hydrolase (1):
Actinidia14836

Coenzyme metabolism > tetrahydrofolate metabolism > pterin biosynthesis > dihydroneopterin aldolase (4):
- Actinidia03866
- Actinidia03974
- Actinidia06188
- Actinidia37764

Identifier: 7.5.2
Parent bin: Coenzyme metabolism > tetrahydrofolate metabolism
Child terms with annotated genes: Coenzyme metabolism > tetrahydrofolate metabolism > pterin biosynthesis > GTP-cyclohydrolase (GCH1) (4); Coenzyme metabolism > tetrahydrofolate metabolism > pterin biosynthesis > Nudix-type hydrolase (1); Coenzyme metabolism > tetrahydrofolate metabolism > pterin biosynthesis > dihydroneopterin aldolase (4)
